# Photosynthesis > photophosphorylation > photosystem I > assembly and maintenance > assembly factor (PPD1)

Organism: Quercus lobata
Source: MapMan bin assignment (PLAZA 5.0)

Genes assigned to this bin (1):
- PPD1 (Photosystem II reaction center PsbP family protein)

Identifier: 1.1.4.3.2
Parent bin: Photosynthesis > photophosphorylation > photosystem I > assembly and maintenance
